Protein sumoylation in Choanephora cucurbitarum

Class: Protein modification. Proteins placed by automatic annotation (unreviewed entries).

Other members. Genes: pli1 (A0J61_08619, A0A1C7N2T0), uba2 (A0J61_06631, A0A1C7N9J1), MMS21 (A0J61_00022, A0A1C7NSB9)
